Organism: Campylobacter upsaliensis. Proteins placed by automatic annotation (unreviewed entries).

Sub-pathway: N(2)-acetyl-L-ornithine from L-glutamate
Step 2 of 4: acetylglutamate kinase (EC 2.7.2.8). Genes: argB (CT510_01410, A0A5M2I8Y2)
  N-acetyl-L-glutamate + ATP = N-acetyl-L-glutamyl 5-phosphate + ADP [RHEA:14629]
Step 3 of 4: N-acetyl-gamma-glutamyl-phosphate reductase (EC 1.2.1.38). Genes: argC (CT510_01400, A0A3X8R485)
  N-acetyl-L-glutamate 5-semialdehyde + phosphate + NADP(+) = N-acetyl-L-glutamyl 5-phosphate + NADPH + H(+) [RHEA:21588]
Step 4 of 4: acetylornithine transaminase (EC 2.6.1.11). Genes: argD (CT510_01415, A0A5L4FH37)
  N(2)-acetyl-L-ornithine + 2-oxoglutarate = N-acetyl-L-glutamate 5-semialdehyde + L-glutamate [RHEA:18049]

Sub-pathway: carbamoyl phosphate from bicarbonate
Step 1 of 1: carbamoyl-phosphate synthase (glutamine-hydrolyzing) (EC 6.3.5.5). Genes: carA (CT510_01945, A0A7U8B275)
  hydrogencarbonate + L-glutamine + 2 ATP + H2O = carbamoyl phosphate + L-glutamate + 2 ADP + phosphate + 2 H(+) [RHEA:18633]
  L-glutamine + H2O = L-glutamate + NH4(+) [RHEA:15889]
Step 1 of 1: carbamoyl-phosphate synthase (glutamine-hydrolyzing) (EC 6.3.5.5); carbamoyl-phosphate synthase (ammonia) (EC 6.3.4.16). Genes: carB (CT510_05140, A0A7U8G8U7)
  hydrogencarbonate + L-glutamine + 2 ATP + H2O = carbamoyl phosphate + L-glutamate + 2 ADP + phosphate + 2 H(+) [RHEA:18633]
  hydrogencarbonate + NH4(+) + 2 ATP = carbamoyl phosphate + 2 ADP + phosphate + 2 H(+) [RHEA:18029]

Sub-pathway: L-arginine from L-ornithine and carbamoyl phosphate
Step 2 of 3: argininosuccinate synthase (EC 6.3.4.5). Genes: argG (CT510_03505, A0A5M0KCM5)
  L-citrulline + L-aspartate + ATP = 2-(N(omega)-L-arginino)succinate + AMP + diphosphate + H(+) [RHEA:10932]
Step 3 of 3: argininosuccinate lyase (EC 4.3.2.1). Genes: argH (CT510_00625, A0A7U8B1S7)
  2-(N(omega)-L-arginino)succinate = fumarate + L-arginine [RHEA:24020]

Pathway: L-arginine biosynthesis (amino-acid biosynthesis) in Campylobacter upsaliensis.
